A KEGG organism pathway
Organism: Humibacter sp. BT305 (Prokaryotes > Bacteria > Actinomycetota > Humibacter)
Derived from the reference map by orthology, which does not show that the pathway is active here.

Reaction sequence 1
1) 5-(2-Hydroxyethyl)-4-methylthiazole => 4-Methyl-5-(2-phosphooxyethyl)thiazole. ATP + 5-(2-Hydroxyethyl)-4-methylthiazole <=> ADP + 4-Methyl-5-(2-phosphooxyethyl)thiazole (R04448, EC 2.7.1.50). Catalysed by hydroxyethylthiazole kinase: DVJ78_16545.
2) New starting compound: 4-Amino-5-hydroxymethyl-2-methylpyrimidine => 4-Amino-2-methyl-5-(phosphooxymethyl)pyrimidine. ATP + 4-Amino-5-hydroxymethyl-2-methylpyrimidine <=> ADP + 4-Amino-2-methyl-5-(phosphooxymethyl)pyrimidine (R03471, EC 2.7.1.49). Catalysed by hydroxymethylpyrimidine/phosphomethylpyrimidine kinase: DVJ78_16535.
3) 4-Amino-2-methyl-5-(phosphooxymethyl)pyrimidine => 4-Amino-5-hydroxymethyl-2-methylpyrimidine diphosphate. ATP + 4-Amino-2-methyl-5-(phosphooxymethyl)pyrimidine <=> ADP + 4-Amino-5-hydroxymethyl-2-methylpyrimidine diphosphate (R04509, EC 2.7.4.7). Catalysed by hydroxymethylpyrimidine/phosphomethylpyrimidine kinase: DVJ78_16535.
4) 4-Amino-5-hydroxymethyl-2-methylpyrimidine diphosphate + 4-Methyl-5-(2-phosphooxyethyl)thiazole => Thiamin monophosphate. 4-Amino-5-hydroxymethyl-2-methylpyrimidine diphosphate + 4-Methyl-5-(2-phosphooxyethyl)thiazole <=> Diphosphate + Thiamin monophosphate (R03223, EC 2.5.1.3). Catalysed by thiamine-phosphate pyrophosphorylase: thiE (DVJ78_16540).

Reaction sequence 2 (genes listed for only part of it)
1) Glycine + NAD+ => ADP-5-ethyl-4-methylthiazole-2-carboxylate. Reaction R12026. No gene is listed for this step.
2) ADP-5-ethyl-4-methylthiazole-2-carboxylate => 2-(2-Carboxy-4-methylthiazol-5-yl)ethyl phosphate. Reaction R10711. No gene is listed for this step.
3) New starting compound: Aminoimidazole ribotide => 4-Amino-2-methyl-5-(phosphooxymethyl)pyrimidine. Reaction R03472. No gene is listed for this step.
4) 4-Amino-2-methyl-5-(phosphooxymethyl)pyrimidine => 4-Amino-5-hydroxymethyl-2-methylpyrimidine diphosphate. Reaction R04509 (DVJ78_16535), as in step 3 of reaction sequence 1.
5) 4-Amino-5-hydroxymethyl-2-methylpyrimidine diphosphate + 2-(2-Carboxy-4-methylthiazol-5-yl)ethyl phosphate => Thiamin monophosphate. 4-Amino-5-hydroxymethyl-2-methylpyrimidine diphosphate + 2-(2-Carboxy-4-methylthiazol-5-yl)ethyl phosphate <=> Thiamin monophosphate + Diphosphate + CO2 (R10712, EC 2.5.1.3). Catalysed by thiamine-phosphate pyrophosphorylase: thiE.
6) Thiamin monophosphate => Thiamin diphosphate. ATP + Thiamin monophosphate <=> ADP + Thiamin diphosphate (R00617, EC 2.7.4.16). Catalysed by thiamine-monophosphate kinase: DVJ78_08925.

Further reactions
  Thiamin monophosphate => Thiamine. Thiamin monophosphate + H2O <=> Thiamine + Orthophosphate (R02135, EC 3.1.3.1, 3.1.3.100). Catalysed by alkaline phosphatase: DVJ78_16910; ribosome biogenesis GTPase / thiamine phosphate phosphatase: rsgA (DVJ78_10315).
  Thiamin diphosphate => Thiamin monophosphate. Thiamin diphosphate + H2O <=> Thiamin monophosphate + Orthophosphate (R00615, EC 3.6.1.-). Catalysed by ribosome biogenesis GTPase / thiamine phosphate phosphatase: rsgA.
  Thiamin diphosphate => Thiamin triphosphate. Thiamin diphosphate + ADP <=> Thiamin triphosphate + AMP (R11319, EC 2.7.4.3). Catalysed by adenylate kinase: DVJ78_16100.
  D-Glyceraldehyde 3-phosphate + Pyruvate => 1-Deoxy-D-xylulose 5-phosphate. Pyruvate + D-Glyceraldehyde 3-phosphate <=> 1-Deoxy-D-xylulose 5-phosphate + CO2 (R05636, EC 2.2.1.7). Catalysed by 1-deoxy-D-xylulose-5-phosphate synthase: dxs (DVJ78_11235).
  [Enzyme]-cysteine + L-Cysteine => [Enzyme]-S-sulfanylcysteine. [Enzyme]-cysteine + L-Cysteine <=> [Enzyme]-S-sulfanylcysteine + L-Alanine (R07460, EC 2.8.1.7). Catalysed by cysteine desulfurase: DVJ78_04430, DVJ78_14645.

This pathway is Thiamine metabolism - Humibacter sp. BT305.
KEGG pathway hum00730
Class: Metabolism > Metabolism of cofactors and vitamins

Modules complete in this genome
  Thiamine salvage pathway, HMP/HET => TMP (M00899)
